Pentose phosphate pathway in Natronorubrum tibetense GA33

Class: Carbohydrate degradation. Proteins placed by automatic annotation (unreviewed entries).

Sub-pathway: D-ribose 5-phosphate from D-ribulose 5-phosphate (non-oxidative stage)
Step 1 of 1: ribose-5-phosphate isomerase (EC 5.3.1.6). Genes: rpiA (C496_22634, L9VFY9)
  aldehydo-D-ribose 5-phosphate = D-ribulose 5-phosphate [RHEA:14657]

Sub-pathway: D-ribulose 5-phosphate from D-glucose 6-phosphate (oxidative stage)
Step 1 of 3: glucose-6-phosphate dehydrogenase [NAD(P)(+)] (EC 1.1.1.363). Genes: C496_00565 (L9WAT3)
  D-glucose 6-phosphate + NAD(+) = 6-phospho-D-glucono-1,5-lactone + NADH + H(+) [RHEA:38215]

Not placed at a step:
Member: phosphogluconate dehydrogenase (NAD(+)-dependent, decarboxylating) (EC 1.1.1.343). Genes: C496_09286 (L9VZQ7)
  6-phospho-D-gluconate + NAD(+) = D-ribulose 5-phosphate + CO2 + NADH [RHEA:33023]
